Organism: Solanum tuberosum
Source: MapMan bin assignment (Mercator4 v7, UniTato)

Genes assigned to this bin (1):
- Soltu.DM.08G011830

MapMan bin: Multi-process regulation > G-protein-dependent signalling > G-protein coupled receptor *(GPCR1)
Identifier: 27.9.1
Parent bin: Multi-process regulation > G-protein-dependent signalling
